Pathway: Nitrotoluene degradation - Vogesella sp. XCS3
KEGG pathway vox00633
Organism: Vogesella sp. XCS3 (Prokaryotes > Bacteria > Betaproteobacteria > Vogesella)
Derived from the reference map by orthology, which does not show that the pathway is active here.
Only part of this genome's gene assignments is listed here.
Class: Metabolism > Xenobiotics biodegradation and metabolism

## Reactions
* Trinitrotoluene => 4-Hydroxylamino-2,6-dinitrotoluene. Trinitrotoluene + 2 NADPH + 2 H+ <=> 4-Hydroxylamino-2,6-dinitrotoluene + 2 NADP+ + H2O (R08014, EC 1.-.-.-). Catalysed by nitroreductase / dihydropteridine reductase: nfsB (LCH97_06495).
* Trinitrotoluene => 4-Hydroxylamino-2,6-dinitrotoluene. Trinitrotoluene + 2 NADH + 2 H+ <=> 4-Hydroxylamino-2,6-dinitrotoluene + 2 NAD+ + H2O (R08017, EC 1.-.-.-). Catalysed by nitroreductase / dihydropteridine reductase: nfsB.
* Trinitrotoluene => 2-Hydroxylamino-4,6-dinitrotoluene. Trinitrotoluene + 2 NADH + 2 H+ <=> 2-Hydroxylamino-4,6-dinitrotoluene + 2 NAD+ + H2O (R08042, EC 1.-.-.-). Catalysed by nitroreductase / dihydropteridine reductase: nfsB.
